AGORA2 Spiroplasma culicicola AES 1: Glycerophospholipid metabolism
Organism: Spiroplasma culicicola AES 1
133 reactions and 10 genes.

reaction | equation | compartment | EC | gene rule | PMID
AIHPDCOATA: 14-methyl-hexa-decanoyl-ACP[acyl-carrier-protein] transferase | 14-methyl-hexa-decanoyl-ACP + CoA ⇌ acyl carrier protein + fa12coa,Anteiso-C17:0 CoA Anteisoheptadecanoyl-CoA | cytosol | 2.3.1.180 | - | -
2MBCOATA: 2-methylbutanoyl-CoA[acyl-carrier-protein] transferase | 2-methylbutanoyl-CoA(4-) + acyl carrier protein ⇌ 2-methylbutanoyl-ACP,2-methylbutyryl-ACP + CoA | cytosol | 2.3.1.180 | - | -
IHPDCOATA: 15-methyl-hexa-decanoyl-ACP[acyl-carrier-protein] transferase | 15-methyl-hexa-decanoyl-ACP + CoA ⇌ acyl carrier protein + fa11coa, Iso-C17:0 CoA Isoheptadecanoyl-CoA | cytosol | 2.3.1.180 | - | -
IVCOATA: 3-methylbutanoyl-CoA[acyl-carrier-protein] transferase | acyl carrier protein + Isovaleryl-CoA ⇌ 3-methylbutanoyl-ACP,isovaleryl-ACP + CoA | cytosol | 2.3.1.180 | - | -
ACOAAGPATI17: isoheptadecanoyl-1-acylglycerol-3-phosphate O-acyltransferase | 1-isoheptadecanoyl-sn-glycerol 3-phosphate (15-methyl-hexadecanoyl, iso-C17) + fa11coa, Iso-C17:0 CoA Isoheptadecanoyl-CoA → CoA + 1,2-diisoheptadecanoyl-sn-glycerol 3-phosphate (15-methyl-hexadecanoyl, iso-C17) | cytosol | 2.3.1.51 | SCULI_RS03860 | -
DASYNI17: isoheptadecanoyl-phosphatidate cytidylyltransferase | CTP + H+ + 1,2-diisoheptadecanoyl-sn-glycerol 3-phosphate (15-methyl-hexadecanoyl, iso-C17) → CDP-1,2-diisoheptadecanoylglycerol (15-methyl-hexadecanoyl, iso-C17) + Diphosphate | cytosol | 2.7.7.41 | SCULI_RS05545 | -
PGSAI17: isoheptadecanoyl-CDPdiacylglycerolsn-glycerol-3-phosphate 3-phosphatidyltransferase | CDP-1,2-diisoheptadecanoylglycerol (15-methyl-hexadecanoyl, iso-C17) + Glycerol 3-phosphate → CMP + H+ + Phosphatidylglycerophosphate (15-methyl-hexadecanoyl, iso-C17) | cytosol | 2.7.8.5 | SCULI_RS04515 | -
PGPPI17: isoheptadecanoyl-Phosphatidylglycerophosphate phosphohydrolase | H2O + Phosphatidylglycerophosphate (15-methyl-hexadecanoyl, iso-C17) → Phosphatidylglycerol (15-methyl-hexadecanoyl, iso-C17) + phosphate | cytosol | 3.1.3.27 | - | -
CLPNSI17: isoheptadecanoyl-cardiolipin synthase | 2 Phosphatidylglycerol (15-methyl-hexadecanoyl, iso-C17) ⇌ cardiolipin (15-methyl-hexadecanoyl, iso-C17) + Glycerol | cytosol | 2.7.8.- | - | -
CLPNS180: stearoyl-cardiolipin synthase | 2 Phosphatidylglycerol (dioctadecanoyl, n-C18:0) ⇌ cardiolipin (tetraoctadecanoyl, n-C18:0) + Glycerol | cytosol | 2.7.8.- | - | -
CLPNSAI17: anteisoheptadecanoyl-cardiolipin synthase | 2 Phosphatidylglycerol (14-methyl-hexadecanoyl, anteiso-C17) ⇌ cardiolipin (14-methyl-hexadecanoyl, anteiso-C17) + Glycerol | cytosol | 2.7.8.- | - | -
GLYK: Glycerol Kinase | ATP + Glycerol → ADP + Glycerol 3-phosphate + H+ | cytosol | 2.7.1.30 | SCULI_RS00355 | -
G3PAT120: glycerol-3-phosphate acyltransferase (C12:0) | Dodecanoyl-ACP (n-C12:0ACP) + Glycerol 3-phosphate → 1-acyl-sn-glycerol 3-phosphate(2-) + acyl carrier protein | cytosol | 2.3.1.15 | SCULI_RS02815 and SCULI_RS04305 | -
AGPAT120: 1-tetradecanoyl-sn-glycerol 3-phosphate O-acyltransferase (n-C12:0) | 1-acyl-sn-glycerol 3-phosphate(2-) + Dodecanoyl-ACP (n-C12:0ACP) → acyl carrier protein + 1,2-didodecanoyl-sn-glycerol 3-phosphate | cytosol | 2.3.1.51 | SCULI_RS03860 | -
DASYN120: CDP-diacylglycerol synthetase (n-C12:0) | CTP + H+ + 1,2-didodecanoyl-sn-glycerol 3-phosphate → CDP-1,2-didodecanoylglycerol + Diphosphate | cytosol | 2.7.7.41 | SCULI_RS05545 | -
PGSA120: Phosphatidylglycerol synthase (n-C12:0) | CDP-1,2-didodecanoylglycerol + Glycerol 3-phosphate → CMP + H+ + Phosphatidylglycerophosphate (didodecanoyl, n-C12:0) | cytosol | 2.7.8.5 | SCULI_RS04515 | -
LPLIPAL1A120: Lysophospholipase L1 (2-acylglycerophosphotidate, n-C12:0) | 1-acyl-sn-glycerol 3-phosphate(2-) + H2O → laurate + Glycerol 3-phosphate + H+ | cytosol | 3.1.1.5 | SCULI_RS03220 | -
G3PAT140: glycerol-3-phosphate acyltransferase (C14:0) | Glycerol 3-phosphate + Myristoyl-ACP (n-C14:0ACP) → 1-tetradecanoyl-sn-glycerol 3-phosphate + acyl carrier protein | cytosol | 2.3.1.15 | SCULI_RS02815 and SCULI_RS04305 | -
ACOAAGPAT140: myristoyl-1-acylglycerol-3-phosphate O-acyltransferase | 1-tetradecanoyl-sn-glycerol 3-phosphate + Tetradecanoyl-CoA (n-C14:0CoA) → CoA + 1,2-ditetradecanoyl-sn-glycerol 3-phosphate | cytosol | 2.3.1.51 | SCULI_RS03860 | -
DASYN140: CDP-diacylglycerol synthetase (n-C14:0) | CTP + H+ + 1,2-ditetradecanoyl-sn-glycerol 3-phosphate → CDP-1,2-ditetradecanoylglycerol + Diphosphate | cytosol | 2.7.7.41 | SCULI_RS05545 | -
PGSA140: Phosphatidylglycerol synthase (n-C14:0) | CDP-1,2-ditetradecanoylglycerol + Glycerol 3-phosphate → CMP + H+ + Phosphatidylglycerophosphate (ditetradecanoyl, n-C14:0) | cytosol | 2.7.8.5 | SCULI_RS04515 | -
AGPAT140: 1-tetradecanoyl-sn-glycerol 3-phosphate O-acyltransferase (n-C14:0) | 1-tetradecanoyl-sn-glycerol 3-phosphate + Myristoyl-ACP (n-C14:0ACP) → acyl carrier protein + 1,2-ditetradecanoyl-sn-glycerol 3-phosphate | cytosol | 2.3.1.51 | SCULI_RS03860 | -
LPLIPAL1A140: Lysophospholipase L1 (2-acylglycerophosphotidate, n-C14:0) | 1-tetradecanoyl-sn-glycerol 3-phosphate + H2O → Glycerol 3-phosphate + H+ + tetradecanoate (n-C14:0) | cytosol | 3.1.1.5 | SCULI_RS03220 | -
G3PAT141: glycerol-3-phosphate acyltransferase (C14:1) | Glycerol 3-phosphate + cis-tetradec-7-enoyl-[acyl-carrier protein] (n-C14:1) → 1-tetradec-7-enoyl-sn-glycerol 3-phosphate + acyl carrier protein | cytosol | 2.3.1.15 | SCULI_RS04305 and SCULI_RS02815 | -
AGPAT141: 1-tetradec-7-enoyl-sn-glycerol 3-phosphate O-acyltransferase (n-C14:1) | 1-tetradec-7-enoyl-sn-glycerol 3-phosphate + cis-tetradec-7-enoyl-[acyl-carrier protein] (n-C14:1) → acyl carrier protein + 1,2-ditetradec-7-enoyl-sn-glycerol 3-phosphate | cytosol | 2.3.1.51 | SCULI_RS03860 | -
DASYN141: CDP-diacylglycerol synthetase (n-C14:1) | CTP + H+ + 1,2-ditetradec-7-enoyl-sn-glycerol 3-phosphate → CDP-1,2-ditetradec-7-enoylglycerol + Diphosphate | cytosol | 2.7.7.41 | SCULI_RS05545 | -
PGSA141: Phosphatidylglycerol synthase (n-C14:1) | CDP-1,2-ditetradec-7-enoylglycerol + Glycerol 3-phosphate → CMP + H+ + Phosphatidylglycerophosphate (ditetradec-7-enoyl, n-C14:1) | cytosol | 2.7.8.5 | SCULI_RS04515 | -
LPLIPAL1A141: Lysophospholipase L1 (2-acylglycerophosphotidate, n-C14:1) | 1-tetradec-7-enoyl-sn-glycerol 3-phosphate + H2O → Glycerol 3-phosphate + H+ + tetradecenoate (n-C14:1) | cytosol | 3.1.1.5 | SCULI_RS03220 | -
G3PAT160: glycerol-3-phosphate acyltransferase (C16:0) | Glycerol 3-phosphate + Palmitoyl-ACP (n-C16:0ACP) → 1-hexadecanoyl-sn-glycerol 3-phosphate + acyl carrier protein | cytosol | 2.3.1.15 | SCULI_RS02815 and SCULI_RS04305 | -
ACOAAGPAT160: palmitoyl-1-acylglycerol-3-phosphate O-acyltransferase | 1-hexadecanoyl-sn-glycerol 3-phosphate + Palmitoyl-CoA (n-C16:0CoA) → CoA + 1,2-dihexadecanoyl-sn-glycerol 3-phosphate | cytosol | 2.3.1.51 | SCULI_RS03860 | -
DASYN160: CDP-diacylglycerol synthetase (n-C16:0) | CTP + H+ + 1,2-dihexadecanoyl-sn-glycerol 3-phosphate → CDP-1,2-dihexadecanoylglycerol + Diphosphate | cytosol | 2.7.7.41 | SCULI_RS05545 | -
PGSA160: Phosphatidylglycerol synthase (n-C16:0) | CDP-1,2-dihexadecanoylglycerol + Glycerol 3-phosphate → CMP + H+ + Phosphatidylglycerophosphate (dihexadecanoyl, n-C16:0) | cytosol | 2.7.8.5 | SCULI_RS04515 | -
AGPAT160: 1-hexadecanoyl-sn-glycerol 3-phosphate O-acyltransferase (n-C16:0) | 1-hexadecanoyl-sn-glycerol 3-phosphate + Palmitoyl-ACP (n-C16:0ACP) → acyl carrier protein + 1,2-dihexadecanoyl-sn-glycerol 3-phosphate | cytosol | 2.3.1.51 | SCULI_RS03860 | -
LPLIPAL1A160: Lysophospholipase L1 (2-acylglycerophosphotidate, n-C16:0) | 1-hexadecanoyl-sn-glycerol 3-phosphate + H2O → Glycerol 3-phosphate + H+ + Hexadecanoate (n-C16:0) | cytosol | 3.1.1.5 | SCULI_RS03220 | -
G3PAT161: glycerol-3-phosphate acyltransferase (C16:1) | Glycerol 3-phosphate + cis-hexadec-9-enoyl-[acyl-carrier protein] (n-C16:1) → 1-hexadec-9-enoyl-sn-glycerol 3-phosphate + acyl carrier protein | cytosol | 2.3.1.15 | SCULI_RS04305 and SCULI_RS02815 | -
AGPAT161: 1-hexadec-7-enoyl-sn-glycerol 3-phosphate O-acyltransferase (n-C16:1) | 1-hexadec-9-enoyl-sn-glycerol 3-phosphate + cis-hexadec-9-enoyl-[acyl-carrier protein] (n-C16:1) → acyl carrier protein + 1,2-dihexadec-9-enoyl-sn-glycerol 3-phosphate | cytosol | 2.3.1.51 | SCULI_RS03860 | -
DASYN161: CDP-diacylglycerol synthetase (n-C16:1) | CTP + H+ + 1,2-dihexadec-9-enoyl-sn-glycerol 3-phosphate → CDP-1,2-dihexadec-9-enoylglycerol + Diphosphate | cytosol | 2.7.7.41 | SCULI_RS05545 | -
PGSA161: Phosphatidylglycerol synthase (n-C16:1) | CDP-1,2-dihexadec-9-enoylglycerol + Glycerol 3-phosphate → CMP + H+ + Phosphatidylglycerophosphate (dihexadec-9-enoyl, n-C16:1) | cytosol | 2.7.8.5 | SCULI_RS04515 | -
LPLIPAL1A161: Lysophospholipase L1 (2-acylglycerophosphotidate, n-C16:1) | 1-hexadec-9-enoyl-sn-glycerol 3-phosphate + H2O → Glycerol 3-phosphate + H+ + Hexadecenoate (n-C16:1) | cytosol | 3.1.1.5 | SCULI_RS03220 | -
G3PAT180: glycerol-3-phosphate acyltransferase (C18:0) | Glycerol 3-phosphate + Octadecanoyl-ACP (n-C18:0ACP) → 1-octadecanoyl-sn-glycerol 3-phosphate + acyl carrier protein | cytosol | 2.3.1.15 | SCULI_RS02815 and SCULI_RS04305 | -
ACOAAGPAT180: stearoyl-1-acylglycerol-3-phosphate O-acyltransferase | 1-octadecanoyl-sn-glycerol 3-phosphate + Stearoyl-CoA (n-C18:0CoA) → CoA + 1,2-dioctadecanoyl-sn-glycerol 3-phosphate | cytosol | 2.3.1.51 | SCULI_RS03860 | -
DASYN180: CDP-diacylglycerol synthetase (n-C18:0) | CTP + H+ + 1,2-dioctadecanoyl-sn-glycerol 3-phosphate → CDP-1,2-dioctadecanoylglycerol + Diphosphate | cytosol | 2.7.7.41 | SCULI_RS05545 | -
PGSA180: Phosphatidylglycerol synthase (n-C18:0) | CDP-1,2-dioctadecanoylglycerol + Glycerol 3-phosphate → CMP + H+ + Phosphatidylglycerophosphate (dioctadecanoyl, n-C18:0) | cytosol | 2.7.8.5 | SCULI_RS04515 | -
PGPP180: phosphatidylglycerol phosphate phosphatase (n-C18:0) | H2O + Phosphatidylglycerophosphate (dioctadecanoyl, n-C18:0) → Phosphatidylglycerol (dioctadecanoyl, n-C18:0) + phosphate | cytosol | 3.1.3.27 | - | -
PSSA180: Phosphatidylserine syntase (n-C18:0) | CDP-1,2-dioctadecanoylglycerol + L-serine → CMP + H+ + phosphatidylserine (dioctadecanoyl, n-C18:0) | cytosol | 2.7.8.8 | - | -
PSD180: Phosphatidylserine decarboxylase (n-C18:0) | H+ + phosphatidylserine (dioctadecanoyl, n-C18:0) → CO2 + phosphatidylethanolamine (dioctadecanoyl, n-C18:0) | cytosol | 4.1.1.65 | - | -
AGPAT180: 1-octadecanoyl-sn-glycerol 3-phosphate O-acyltransferase (n-C18:0) | 1-octadecanoyl-sn-glycerol 3-phosphate + Octadecanoyl-ACP (n-C18:0ACP) → acyl carrier protein + 1,2-dioctadecanoyl-sn-glycerol 3-phosphate | cytosol | 2.3.1.51 | SCULI_RS03860 | -
LPLIPAL1A180: Lysophospholipase L1 (2-acylglycerophosphotidate, n-C18:0) | 1-octadecanoyl-sn-glycerol 3-phosphate + H2O → Glycerol 3-phosphate + H+ + octadecanoate (n-C18:0) | cytosol | 3.1.1.5 | SCULI_RS03220 | -
G3PAT181: glycerol-3-phosphate acyltransferase (C18:1) | Glycerol 3-phosphate + cis-octadec-11-enoyl-[acyl-carrier protein] (n-C18:1) → 1-octadec-11-enoyl-sn-glycerol 3-phosphate + acyl carrier protein | cytosol | 2.3.1.15 | SCULI_RS04305 and SCULI_RS02815 | -
AGPAT181: 1-octadec-7-enoyl-sn-glycerol 3-phosphate O-acyltransferase (n-C18:1) | 1-octadec-11-enoyl-sn-glycerol 3-phosphate + cis-octadec-11-enoyl-[acyl-carrier protein] (n-C18:1) → acyl carrier protein + 1,2-dioctadec-11-enoyl-sn-glycerol 3-phosphate | cytosol | 2.3.1.51 | SCULI_RS03860 | -
DASYN181: CDP-diacylglycerol synthetase (n-C18:1) | CTP + H+ + 1,2-dioctadec-11-enoyl-sn-glycerol 3-phosphate → CDP-1,2-dioctadec-11-enoylglycerol + Diphosphate | cytosol | 2.7.7.41 | SCULI_RS05545 | -
PGSA181: Phosphatidylglycerol synthase (n-C18:1) | CDP-1,2-dioctadec-11-enoylglycerol + Glycerol 3-phosphate → CMP + H+ + Phosphatidylglycerophosphate (dioctadec-11-enoyl, n-C18:1) | cytosol | 2.7.8.5 | SCULI_RS04515 | -
LPLIPAL1A181: Lysophospholipase L1 (2-acylglycerophosphotidate, n-C18:1) | 1-octadec-11-enoyl-sn-glycerol 3-phosphate + H2O → Glycerol 3-phosphate + H+ + octadecenoate (n-C18:1) | cytosol | 3.1.1.5 | SCULI_RS03220 | -
G3PATAI15: anteisopentadecanoyl-glycerol-3-phosphate O-acyltransferase | fa4coa,Anteiso-C15:0 CoA Anteisopentadecanoyl-CoA + Glycerol 3-phosphate + H+ → 1-anteisopentadecanoyl-sn-glycerol 3-phosphate (12-methyl-tetradecanoyl, anteiso-C15) + CoA | cytosol | 2.3.1.15 | SCULI_RS04305 and SCULI_RS02815 | -
ACOAAGPATAI15: anteisopentadecanoyl-1-acylglycerol-3-phosphate O-acyltransferase | 1-anteisopentadecanoyl-sn-glycerol 3-phosphate (12-methyl-tetradecanoyl, anteiso-C15) + fa4coa,Anteiso-C15:0 CoA Anteisopentadecanoyl-CoA → CoA + H+ + 1,2-dianteisopentadecanoyl-sn-glycerol 3-phosphate (12-methyl-tetradecanoyl, anteiso-C15) | cytosol | 2.3.1.51 | SCULI_RS03860 | -
DASYNAI15: anteisopentadecanoyl-phosphatidate cytidylyltransferase | CTP + H+ + 1,2-dianteisopentadecanoyl-sn-glycerol 3-phosphate (12-methyl-tetradecanoyl, anteiso-C15) → CDP-1,2-dianteisopentadecanoylglycerol (12-methyl-tetradecanoyl, anteiso-C15) + Diphosphate | cytosol | 2.7.7.41 | SCULI_RS05545 | -
PGSAAI15: anteisopentadecanoyl-CDPdiacylglycerolsn-glycerol-3-phosphate 3-phosphatidyltransferase | CDP-1,2-dianteisopentadecanoylglycerol (12-methyl-tetradecanoyl, anteiso-C15) + Glycerol 3-phosphate → CMP + H+ + Phosphatidylglycerophosphate (12-methyl-tetradecanoyl, anteiso-C15) | cytosol | 2.7.8.5 | SCULI_RS04515 | -
G3PATAI17: anteisoheptadecanoyl-glycerol-3-phosphate O-acyltransferase | fa12coa,Anteiso-C17:0 CoA Anteisoheptadecanoyl-CoA + Glycerol 3-phosphate → 1-anteisoheptadecanoyl-sn-glycerol 3-phosphate (14-methyl-hexadecanoyl, anteiso-C17) + CoA | cytosol | 2.3.1.15 | SCULI_RS04305 and SCULI_RS02815 | -
ACOAAGPATAI17: anteisoheptadecanoyl-1-acylglycerol-3-phosphate O-acyltransferase | 1-anteisoheptadecanoyl-sn-glycerol 3-phosphate (14-methyl-hexadecanoyl, anteiso-C17) + fa12coa,Anteiso-C17:0 CoA Anteisoheptadecanoyl-CoA → CoA + 1,2-dianteisoheptadecanoyl-sn-glycerol 3-phosphate (14-methyl-hexadecanoyl, anteiso-C17) | cytosol | 2.3.1.51 | SCULI_RS03860 | -
DASYNAI17: anteisoheptadecanoyl-phosphatidate cytidylyltransferase | CTP + H+ + 1,2-dianteisoheptadecanoyl-sn-glycerol 3-phosphate (14-methyl-hexadecanoyl, anteiso-C17) → CDP-1,2-dianteisoheptadecanoylglycerol (14-methyl-hexadecanoyl, anteiso-C17) + Diphosphate | cytosol | 2.7.7.41 | SCULI_RS05545 | -
PGSAAI17: anteisoheptadecanoyl-CDPdiacylglycerolsn-glycerol-3-phosphate 3-phosphatidyltransferase | CDP-1,2-dianteisoheptadecanoylglycerol (14-methyl-hexadecanoyl, anteiso-C17) + Glycerol 3-phosphate → CMP + H+ + Phosphatidylglycerophosphate (14-methyl-hexadecanoyl, anteiso-C17) | cytosol | 2.7.8.5 | SCULI_RS04515 | -
PGPPAI17: anteisoheptadecanoyl-Phosphatidylglycerophosphate phosphohydrolase | H2O + Phosphatidylglycerophosphate (14-methyl-hexadecanoyl, anteiso-C17) → Phosphatidylglycerol (14-methyl-hexadecanoyl, anteiso-C17) + phosphate | cytosol | 3.1.3.27 | - | -
PSSAAI17: anteisoheptadecanoyl-CDPdiacylglycerol-serine O-phosphatidyltransferase | CDP-1,2-dianteisoheptadecanoylglycerol (14-methyl-hexadecanoyl, anteiso-C17) + L-serine → CMP + H+ + Phosphatidylserine (14-methyl-hexadecanoyl, anteiso-C17) | cytosol | 2.7.8.8 | - | -
PSDAI17: anteisoheptadecanoyl-phosphatidylserine decarboxylase | H+ + Phosphatidylserine (14-methyl-hexadecanoyl, anteiso-C17) → CO2 + Phosphatidylethanolamine (14-methyl-hexadecanoyl, anteiso-C17) | cytosol | 4.1.1.65 | - | -
G3PATI14: isotetradecanoyl-glycerol-3-phosphate O-acyltransferase | Glycerol 3-phosphate + H+ + fa1coa,Iso-C14:0 CoA Isotetradecanoyl-CoA → 1-isotetradecanoyl-sn-glycerol 3-phosphate (12-methyl-tridecanoyl, iso-C14) + CoA | cytosol | 2.3.1.15 | SCULI_RS04305 and SCULI_RS02815 | -
ACOAAGPATI14: isotetradecanoyl-1-acylglycerol-3-phosphate O-acyltransferase | 1-isotetradecanoyl-sn-glycerol 3-phosphate (12-methyl-tridecanoyl, iso-C14) + fa1coa,Iso-C14:0 CoA Isotetradecanoyl-CoA → CoA + H+ + 1,2-diisotetradecanoyl-sn-glycerol 3-phosphate (12-methyl-tridecanoyl, iso-C14) | cytosol | 2.3.1.51 | SCULI_RS03860 | -
DASYNI14: isotetradecanoyl-phosphatidate cytidylyltransferase | CTP + H+ + 1,2-diisotetradecanoyl-sn-glycerol 3-phosphate (12-methyl-tridecanoyl, iso-C14) → CDP-1,2-diisotetradecanoylglycerol (12-methyl-tridecanoyl, iso-C14) + Diphosphate | cytosol | 2.7.7.41 | SCULI_RS05545 | -
PGSAI14: isotetradecanoyl-CDPdiacylglycerolsn-glycerol-3-phosphate 3-phosphatidyltransferase | CDP-1,2-diisotetradecanoylglycerol (12-methyl-tridecanoyl, iso-C14) + Glycerol 3-phosphate → CMP + H+ + Phosphatidylglycerophosphate (12-methyltridecanoyl, iso-C14) | cytosol | 2.7.8.5 | SCULI_RS04515 | -
G3PATI15: isopentadecanoyl-glycerol-3-phosphate O-acyltransferase | Glycerol 3-phosphate + H+ + fa3coa,Iso-C15:0 CoA Isopentadecanoyl-CoA → 1-isopentadecanoyl-sn-glycerol 3-phosphate (13-methyl-tetradecanoyl, iso-C15) + CoA | cytosol | 2.3.1.15 | SCULI_RS02815 and SCULI_RS04305 | -
ACOAAGPATI15: isopentadecanoyl-1-acylglycerol-3-phosphate O-acyltransferase | 1-isopentadecanoyl-sn-glycerol 3-phosphate (13-methyl-tetradecanoyl, iso-C15) + fa3coa,Iso-C15:0 CoA Isopentadecanoyl-CoA → CoA + H+ + 1,2-diisopentadecanoyl-sn-glycerol 3-phosphate (13-methyl-tetradecanoyl, iso-C15) | cytosol | 2.3.1.51 | SCULI_RS03860 | -
DASYNI15: isopentadecanoyl-phosphatidate cytidylyltransferase | CTP + H+ + 1,2-diisopentadecanoyl-sn-glycerol 3-phosphate (13-methyl-tetradecanoyl, iso-C15) → CDP-1,2-diisopentadecanoylglycerol (13-methyl-tetradecanoyl, iso-C15) + Diphosphate | cytosol | 2.7.7.41 | SCULI_RS05545 | -
PGSAI15: isopentadecanoyl-CDPdiacylglycerolsn-glycerol-3-phosphate 3-phosphatidyltransferase | CDP-1,2-diisopentadecanoylglycerol (13-methyl-tetradecanoyl, iso-C15) + Glycerol 3-phosphate → CMP + H+ + Phosphatidylglycerophosphate (13-methyltetradecanoyl, iso-C15) | cytosol | 2.7.8.5 | SCULI_RS04515 | -
G3PATI16: isohexadecanoyl-glycerol-3-phosphate O-acyltransferase | Glycerol 3-phosphate + H+ + fa6coa,Iso-C16:0 CoA Isohexadecanoyl-CoA → 1-isohexadecanoyl-sn-glycerol 3-phosphate (14-methyl-pentadecanoyl, iso-C16) + CoA | cytosol | 2.3.1.15 | SCULI_RS04305 and SCULI_RS02815 | -
ACOAAGPATI16: isohexadecanoyl-1-acylglycerol-3-phosphate O-acyltransferase | 1-isohexadecanoyl-sn-glycerol 3-phosphate (14-methyl-pentadecanoyl, iso-C16) + fa6coa,Iso-C16:0 CoA Isohexadecanoyl-CoA → CoA + H+ + 1,2-diisohexadecanoyl-sn-glycerol 3-phosphate (14-methyl-pentadecanoyl, iso-C16) | cytosol | 2.3.1.51 | SCULI_RS03860 | -
DASYNI16: isohexadecanoyl-phosphatidate cytidylyltransferase | CTP + H+ + 1,2-diisohexadecanoyl-sn-glycerol 3-phosphate (14-methyl-pentadecanoyl, iso-C16) → CDP-1,2-diisohexadecanoylglycerol (14-methyl-pentadecanoyl, iso-C16) + Diphosphate | cytosol | 2.7.7.41 | SCULI_RS05545 | -
PGSAI16: isohexadecanoyl-CDPdiacylglycerolsn-glycerol-3-phosphate 3-phosphatidyltransferase | CDP-1,2-diisohexadecanoylglycerol (14-methyl-pentadecanoyl, iso-C16) + Glycerol 3-phosphate → CMP + H+ + Phosphatidylglycerophosphate (14-methylpentadecanoyl, iso-C16) | cytosol | 2.7.8.5 | SCULI_RS04515 | -
G3PATI17: isoheptadecanoyl-glycerol-3-phosphate O-acyltransferase | Glycerol 3-phosphate + fa11coa, Iso-C17:0 CoA Isoheptadecanoyl-CoA → 1-isoheptadecanoyl-sn-glycerol 3-phosphate (15-methyl-hexadecanoyl, iso-C17) + CoA | cytosol | 2.3.1.15 | SCULI_RS04305 and SCULI_RS02815 | -
G3PD1: Glycerol-3-Phosphate Dehydrogenase (NAD) | Glycerol 3-phosphate + NAD+ ⇌ Dihydroxyacetone phosphate + H+ + NADH | cytosol | 1.1.1.94 | SCULI_RS01675 | -
G3PD2: glycerol-3-phosphate dehydrogenase (NADP) | Glycerol 3-phosphate + NADP+ → Dihydroxyacetone phosphate + H+ + NADPH | cytosol | 1.1.1.94 | SCULI_RS01675 | -
PSSAI17: isoheptadecanoyl-CDPdiacylglycerol-serine O-phosphatidyltransferase | CDP-1,2-diisoheptadecanoylglycerol (15-methyl-hexadecanoyl, iso-C17) + L-serine → CMP + H+ + Phosphatidylserine (15-methyl-hexadecanoyl, iso-C17) | cytosol | 2.7.8.8 | - | -
PSDI17: isoheptadecanoyl-phosphatidylserine decarboxylase | H+ + Phosphatidylserine (15-methyl-hexadecanoyl, iso-C17) → CO2 + Phosphatidylethanolamine (15-methyl-hexadecanoyl, iso-C17) | cytosol | 4.1.1.65 | - | -
DAGK120: diacylglycerol kinase (n-C12:0) | 1,2-Diacyl-sn-glycerol (didodecanoyl, n-C12:0) + ATP → ADP + H+ + 1,2-didodecanoyl-sn-glycerol 3-phosphate | cytosol | 2.7.1.107 | SCULI_RS03735 | -
DAGK140: diacylglycerol kinase (n-C14:0) | 1,2-Diacyl-sn-glycerol (ditetradecanoyl, n-C14:0) + ATP → ADP + H+ + 1,2-ditetradecanoyl-sn-glycerol 3-phosphate | cytosol | 2.7.1.107 | SCULI_RS03735 | -
DAGK141: diacylglycerol kinase (n-C14:1) | 1,2-Diacyl-sn-glycerol (ditetradec-7-enoyl, n-C14:1) + ATP → ADP + H+ + 1,2-ditetradec-7-enoyl-sn-glycerol 3-phosphate | cytosol | 2.7.1.107 | SCULI_RS03735 | -
DAGK160: diacylglycerol kinase (n-C16:0) | 1,2-Diacyl-sn-glycerol (dihexadecanoyl, n-C16:0) + ATP → ADP + H+ + 1,2-dihexadecanoyl-sn-glycerol 3-phosphate | cytosol | 2.7.1.107 | SCULI_RS03735 | -
DAGK161: diacylglycerol kinase (n-C16:1) | 1,2-Diacyl-sn-glycerol (dihexadec-9-enoyl, n-C16:1) + ATP → ADP + H+ + 1,2-dihexadec-9-enoyl-sn-glycerol 3-phosphate | cytosol | 2.7.1.107 | SCULI_RS03735 | -
DAGK180: diacylglycerol kinase (n-C18:0) | 1,2-Diacyl-sn-glycerol (dioctadecanoyl, n-C18:0) + ATP → ADP + H+ + 1,2-dioctadecanoyl-sn-glycerol 3-phosphate | cytosol | 2.7.1.107 | SCULI_RS03735 | -
DAGK181: diacylglycerol kinase (n-C18:1) | 1,2-Diacyl-sn-glycerol (dioctadec-11-enoyl, n-C18:1) + ATP → ADP + H+ + 1,2-dioctadec-11-enoyl-sn-glycerol 3-phosphate | cytosol | 2.7.1.107 | SCULI_RS03735 | -
GPDDA1: Glycerophosphodiester Phosphodiesterase (Glycerophosphocholine) | sn-Glycero-3-phosphocholine + H2O → Choline + Glycerol 3-phosphate + H+ | cytosol | 3.1.4.2, 3.1.4.46 | SCULI_RS00345 | -
IAHDGK: anteisoheptadecanoyl-Diacylglycerol kinase | 1,2-Dianteisoheptadecanoyl-sn-glycerol + ATP → ADP + H+ + 1,2-dianteisoheptadecanoyl-sn-glycerol 3-phosphate (14-methyl-hexadecanoyl, anteiso-C17) | cytosol | 2.7.1.107 | SCULI_RS03735 | -
IAPDGK: anteisopentadecanoyl-Diacylglycerol kinase | 1,2-Dianteisopentadecanoyl-sn-glycerol + ATP → ADP + H+ + 1,2-dianteisopentadecanoyl-sn-glycerol 3-phosphate (12-methyl-tetradecanoyl, anteiso-C15) | cytosol | 2.7.1.107 | SCULI_RS03735 | -
IHDGK: isoheptadecanoyl-Diacylglycerol kinase | 1,2-Diisoheptadecanoyl-sn-glycerol + ATP → ADP + H+ + 1,2-diisoheptadecanoyl-sn-glycerol 3-phosphate (15-methyl-hexadecanoyl, iso-C17) | cytosol | 2.7.1.107 | SCULI_RS03735 | -
IHXDGK: isohexadecanoyl-Diacylglycerol kinase | 1,2-Diisohexadecanoyl-sn-glycerol + ATP → ADP + H+ + 1,2-diisohexadecanoyl-sn-glycerol 3-phosphate (14-methyl-pentadecanoyl, iso-C16) | cytosol | 2.7.1.107 | SCULI_RS03735 | -
IPDGK: isopentadecanoyl-Diacylglycerol kinase | 1,2-Diisopentadecanoyl-sn-glycerol + ATP → ADP + H+ + 1,2-diisopentadecanoyl-sn-glycerol 3-phosphate (13-methyl-tetradecanoyl, iso-C15) | cytosol | 2.7.1.107 | SCULI_RS03735 | -
ITDGK: isotetradecanoyl-Diacylglycerol kinase | 1,2-Diisotetradecanoyl-sn-glycerol + ATP → ADP + H+ + 1,2-diisotetradecanoyl-sn-glycerol 3-phosphate (12-methyl-tridecanoyl, iso-C14) | cytosol | 2.7.1.107 | SCULI_RS03735 | -
LPLIPAL1E120: Lysophospholipase L1 (2-acylglycerophosphoethanolamine, n-C12:0) | 1-Acyl-sn-glycero-3-phosphoethanolamine (n-C12:0) + H2O → laurate + sn-Glycero-3-phosphoethanolamine + H+ | cytosol | 3.1.1.5 | SCULI_RS03220 | -
GPDDA2: Glycerophosphodiester phosphodiesterase (Glycerophosphoethanolamine) | sn-Glycero-3-phosphoethanolamine + H2O → Ethanolamine + Glycerol 3-phosphate + H+ | cytosol | 3.1.4.46 | SCULI_RS00345 | -
LPLIPAL1E140: Lysophospholipase L1 (2-acylglycerophosphoethanolamine, n-C14:0) | 1-Acyl-sn-glycero-3-phosphoethanolamine (n-C14:0) + H2O → sn-Glycero-3-phosphoethanolamine + H+ + tetradecanoate (n-C14:0) | cytosol | 3.1.1.5 | SCULI_RS03220 | -
LPLIPAL1E141: Lysophospholipase L1 (2-acylglycerophosphoethanolamine, n-C14:1) | 1-Acyl-sn-glycero-3-phosphoethanolamine (n-C14:1) + H2O → sn-Glycero-3-phosphoethanolamine + H+ + tetradecenoate (n-C14:1) | cytosol | 3.1.1.5 | SCULI_RS03220 | -
LPLIPAL1E160: Lysophospholipase L1 (2-acylglycerophosphoethanolamine, n-C16:0) | 1-Acyl-sn-glycero-3-phosphoethanolamine (n-C16:0) + H2O → sn-Glycero-3-phosphoethanolamine + H+ + Hexadecanoate (n-C16:0) | cytosol | 3.1.1.5 | SCULI_RS03220 | -
LPLIPAL1E161: Lysophospholipase L1 (2-acylglycerophosphoethanolamine, n-C16:1) | 1-Acyl-sn-glycero-3-phosphoethanolamine (n-C16:1) + H2O → sn-Glycero-3-phosphoethanolamine + H+ + Hexadecenoate (n-C16:1) | cytosol | 3.1.1.5 | SCULI_RS03220 | -
LPLIPAL1E180: Lysophospholipase L1 (2-acylglycerophosphoethanolamine, n-C18:0) | 1-Acyl-sn-glycero-3-phosphoethanolamine (n-C18:0) + H2O → sn-Glycero-3-phosphoethanolamine + H+ + octadecanoate (n-C18:0) | cytosol | 3.1.1.5 | SCULI_RS03220 | -
LPLIPAL1E181: Lysophospholipase L1 (2-acylglycerophosphoethanolamine, n-C18:1) | 1-Acyl-sn-glycero-3-phosphoethanolamine (n-C18:1) + H2O → sn-Glycero-3-phosphoethanolamine + H+ + octadecenoate (n-C18:1) | cytosol | 3.1.1.5 | SCULI_RS03220 | -
LPLIPAL1G120: Lysophospholipase L1 (2-acylglycerophosphoglycerol, n-C12:0) | 1-Acyl-sn-glycero-3-phosphoglycerol (n-C12:0) + H2O → laurate + Glycerophosphoglycerol + H+ | cytosol | 3.1.1.5 | SCULI_RS03220 | -
GPDDA4: Glycerophosphodiester phosphodiesterase (Glycerophosphoglycerol) | Glycerophosphoglycerol + H2O → Glycerol 3-phosphate + Glycerol + H+ | cytosol | 3.1.4.46 | SCULI_RS00345 | -
LPLIPAL1G140: Lysophospholipase L1 (2-acylglycerophosphoglycerol, n-C14:0) | 1-Acyl-sn-glycero-3-phosphoglycerol (n-C14:0) + H2O → Glycerophosphoglycerol + H+ + tetradecanoate (n-C14:0) | cytosol | 3.1.1.5 | SCULI_RS03220 | -
LPLIPAL1G141: Lysophospholipase L1 (2-acylglycerophosphoglycerol, n-C14:1) | 1-Acyl-sn-glycero-3-phosphoglycerol (n-C14:1) + H2O → Glycerophosphoglycerol + H+ + tetradecenoate (n-C14:1) | cytosol | 3.1.1.5 | SCULI_RS03220 | -
LPLIPAL1G160: Lysophospholipase L1 (2-acylglycerophosphoglycerol, n-C16:0) | 1-Acyl-sn-glycero-3-phosphoglycerol (n-C16:0) + H2O → Glycerophosphoglycerol + H+ + Hexadecanoate (n-C16:0) | cytosol | 3.1.1.5 | SCULI_RS03220 | -
LPLIPAL1G161: Lysophospholipase L1 (2-acylglycerophosphoglycerol, n-C16:1) | 1-Acyl-sn-glycero-3-phosphoglycerol (n-C16:1) + H2O → Glycerophosphoglycerol + H+ + Hexadecenoate (n-C16:1) | cytosol | 3.1.1.5 | SCULI_RS03220 | -
LPLIPAL1G180: Lysophospholipase L1 (2-acylglycerophosphoglycerol, n-C18:0) | 1-Acyl-sn-glycero-3-phosphoglycerol (n-C18:0) + H2O → Glycerophosphoglycerol + H+ + octadecanoate (n-C18:0) | cytosol | 3.1.1.5 | SCULI_RS03220 | -
LPLIPAL1G181: Lysophospholipase L1 (2-acylglycerophosphoglycerol, n-C18:1) | 1-Acyl-sn-glycero-3-phosphoglycerol (n-C18:1) + H2O → Glycerophosphoglycerol + H+ + octadecenoate (n-C18:1) | cytosol | 3.1.1.5 | SCULI_RS03220 | -
LPLIPAL2A120: Lysophospholipase L2 (2-acylglycerophosphotidate, n-C12:0) | 2-dodecanoyl-sn-glycerol 3-phosphate + H2O → laurate + Glycerol 3-phosphate + 2 H+ | cytosol | 3.1.1.5 | SCULI_RS03220 | -
LPLIPAL2A140: Lysophospholipase L2 (2-acylglycerophosphotidate, n-C14:0) | 2-tetradecanoyl-sn-glycerol 3-phosphate + H2O → Glycerol 3-phosphate + 2 H+ + tetradecanoate (n-C14:0) | cytosol | 3.1.1.5 | SCULI_RS03220 | -
LPLIPAL2A141: Lysophospholipase L2 (2-acylglycerophosphotidate, n-C14:1) | 2-tetradec-7-enoyl-sn-glycerol 3-phosphate + H2O → Glycerol 3-phosphate + 2 H+ + tetradecenoate (n-C14:1) | cytosol | 3.1.1.5 | SCULI_RS03220 | -
LPLIPAL2A160: Lysophospholipase L2 (2-acylglycerophosphotidate, n-C16:0) | 2-hexadecanoyl-sn-glycerol 3-phosphate + H2O → Glycerol 3-phosphate + 2 H+ + Hexadecanoate (n-C16:0) | cytosol | 3.1.1.5 | SCULI_RS03220 | -
LPLIPAL2A161: Lysophospholipase L2 (2-acylglycerophosphotidate, n-C16:1) | 2-hexadec-9-enoyl-sn-glycerol 3-phosphate + H2O → Glycerol 3-phosphate + 2 H+ + Hexadecenoate (n-C16:1) | cytosol | 3.1.1.5 | SCULI_RS03220 | -
LPLIPAL2A180: Lysophospholipase L2 (2-acylglycerophosphotidate, n-C18:0) | 2-octadecanoyl-sn-glycerol 3-phosphate + H2O → Glycerol 3-phosphate + 2 H+ + octadecanoate (n-C18:0) | cytosol | 3.1.1.5 | SCULI_RS03220 | -
LPLIPAL2A181: Lysophospholipase L2 (2-acylglycerophosphotidate, n-C18:1) | 2-octadec-11-enoyl-sn-glycerol 3-phosphate + H2O → Glycerol 3-phosphate + 2 H+ + octadecenoate (n-C18:1) | cytosol | 3.1.1.5 | SCULI_RS03220 | -
LPLIPAL2E120: Lysophospholipase L2 (2-acylglycerophosphoethanolamine, n-C12:0) | 2-Acyl-sn-glycero-3-phosphoethanolamine (n-C12:0) + H2O → laurate + sn-Glycero-3-phosphoethanolamine + H+ | cytosol | 3.1.1.5 | SCULI_RS03220 | -
LPLIPAL2E140: Lysophospholipase L2 (2-acylglycerophosphoethanolamine, n-C14:0) | 2-Acyl-sn-glycero-3-phosphoethanolamine (n-C14:0) + H2O → sn-Glycero-3-phosphoethanolamine + H+ + tetradecanoate (n-C14:0) | cytosol | 3.1.1.5 | SCULI_RS03220 | -
LPLIPAL2E141: Lysophospholipase L2 (2-acylglycerophosphoethanolamine, n-C14:1) | 2-Acyl-sn-glycero-3-phosphoethanolamine (n-C14:1) + H2O → sn-Glycero-3-phosphoethanolamine + H+ + tetradecenoate (n-C14:1) | cytosol | 3.1.1.5 | SCULI_RS03220 | -
LPLIPAL2E160: Lysophospholipase L2 (2-acylglycerophosphoethanolamine, n-C16:0) | 2-Acyl-sn-glycero-3-phosphoethanolamine (n-C16:0) + H2O → sn-Glycero-3-phosphoethanolamine + H+ + Hexadecanoate (n-C16:0) | cytosol | 3.1.1.5 | SCULI_RS03220 | -
LPLIPAL2E161: Lysophospholipase L2 (2-acylglycerophosphoethanolamine, n-C16:1) | 2-Acyl-sn-glycero-3-phosphoethanolamine (n-C16:1) + H2O → sn-Glycero-3-phosphoethanolamine + H+ + Hexadecenoate (n-C16:1) | cytosol | 3.1.1.5 | SCULI_RS03220 | -
LPLIPAL2E180: Lysophospholipase L2 (2-acylglycerophosphoethanolamine, n-C18:0) | 2-Acyl-sn-glycero-3-phosphoethanolamine (n-C18:0) + H2O → sn-Glycero-3-phosphoethanolamine + H+ + octadecanoate (n-C18:0) | cytosol | 3.1.1.5 | SCULI_RS03220 | -
LPLIPAL2E181: Lysophospholipase L2 (2-acylglycerophosphoethanolamine, n-C18:1) | 2-Acyl-sn-glycero-3-phosphoethanolamine (n-C18:1) + H2O → sn-Glycero-3-phosphoethanolamine + H+ + octadecenoate (n-C18:1) | cytosol | 3.1.1.5 | SCULI_RS03220 | -
LPLIPAL2G120: Lysophospholipase L2 (2-acylglycerophosphoglycerol, n-C12:0) | 2-Acyl-sn-glycero-3-phosphoglycerol (n-C12:0) + H2O → laurate + Glycerophosphoglycerol + H+ | cytosol | 3.1.1.5 | SCULI_RS03220 | -
LPLIPAL2G140: Lysophospholipase L2 (2-acylglycerophosphoglycerol, n-C14:0) | 2-Acyl-sn-glycero-3-phosphoglycerol (n-C14:0) + H2O → Glycerophosphoglycerol + H+ + tetradecanoate (n-C14:0) | cytosol | 3.1.1.5 | SCULI_RS03220 | -
LPLIPAL2G141: Lysophospholipase L2 (2-acylglycerophosphoglycerol, n-C14:1) | 2-Acyl-sn-glycero-3-phosphoglycerol (n-C14:1) + H2O → Glycerophosphoglycerol + H+ + tetradecenoate (n-C14:1) | cytosol | 3.1.1.5 | SCULI_RS03220 | -
LPLIPAL2G160: Lysophospholipase L2 (2-acylglycerophosphoglycerol, n-C16:0) | 2-Acyl-sn-glycero-3-phosphoglycerol (n-C16:0) + H2O → Glycerophosphoglycerol + H+ + Hexadecanoate (n-C16:0) | cytosol | 3.1.1.5 | SCULI_RS03220 | -
LPLIPAL2G161: Lysophospholipase L2 (2-acylglycerophosphoglycerol, n-C16:1) | 2-Acyl-sn-glycero-3-phosphoglycerol (n-C16:1) + H2O → Glycerophosphoglycerol + H+ + Hexadecenoate (n-C16:1) | cytosol | 3.1.1.5 | SCULI_RS03220 | -
LPLIPAL2G180: Lysophospholipase L2 (2-acylglycerophosphoglycerol, n-C18:0) | 2-Acyl-sn-glycero-3-phosphoglycerol (n-C18:0) + H2O → Glycerophosphoglycerol + H+ + octadecanoate (n-C18:0) | cytosol | 3.1.1.5 | SCULI_RS03220 | -
LPLIPAL2G181: Lysophospholipase L2 (2-acylglycerophosphoglycerol, n-C18:1) | 2-Acyl-sn-glycero-3-phosphoglycerol (n-C18:1) + H2O → Glycerophosphoglycerol + H+ + octadecenoate (n-C18:1) | cytosol | 3.1.1.5 | SCULI_RS03220 | -
MALACPS: Malonyl-ACP synthase | Acetoacetyl-ACP + CO2 + CoA → Acetyl-CoA + H+ + Malonyl-[acyl-carrier protein] | cytosol | - | - | -